One subsystem of AGORA2 Proteus vulgaris KCTC 2579, a genome-scale metabolic model of Proteus vulgaris KCTC 2579, version 2.01: 4 reactions and 4 genes.
Reactions are grouped by the subsystem they have in other AGORA2 strains.

1. (S)-3-Hydroxybutanoyl-coa[c] 3-epimerase, EC 5.1.2.3
   (S)-3-hydroxybutanoyl-CoA(4-) ⇌ (R)-3-hydroxybutanoyl-CoA(4-)  (cytoplasm)
   Genes: Proteus_vulgaris_KCTC_2579__.RAST.CDS.115

2. acetolactate decarboxylase, EC 4.1.1.5
   (S)-2-Acetolactate + proton → (R)-Acetoin + Carbon dioxide  (cytoplasm)
   Genes: Proteus_vulgaris_KCTC_2579__.RAST.CDS.608

3. acyl-CoA dehydrogenase (butanoyl-CoA), EC 1.3.8.1
   crotonoyl-CoA(4-) + proton + Nicotinamide adenine dinucleotide - reduced ⇌ Butanoyl-CoA + Nicotinamide adenine dinucleotide  (cytoplasm)
   Genes: Proteus_vulgaris_KCTC_2579__.RAST.CDS.2569

4. (S,S)-Butane-2,3-diol:NAD+ oxidoreductase, EC 1.1.1.76
   (S,S)-2,3-Butanediol + Nicotinamide adenine dinucleotide ⇌ (S)-Acetoin + proton + Nicotinamide adenine dinucleotide - reduced  (cytoplasm)
   Genes: Proteus_vulgaris_KCTC_2579__.RAST.CDS.1696

Subsystem: Butanoate metabolism